8-oxo-(d)GTP detoxification I

Organism: Zea mays
Source: CornCyc table of 20230103 (computationally predicted pathway/genome database)

Identifier: PWY-6502
Synonyms: oxidized GTP and dGTP detoxification I; oxidized guanosine triphosphate and deoxyguanosine triphosphate detoxification I; 8-oxo-7,8-dihydro-guanosine-triphosphate and 8-oxo-7,8-dihydro-deoxyguanosine-triphosphate I
Pathway class: Metabolic Clusters; 8-oxo-GTP and 8-oxo-dGTP Detoxification
Evidence in the reference record: experimental

Summary (from the reference record of this pathway):
General background Maintenance of genomic and transcriptomic integrity is a vital goal of all organisms. Cells are often subjected to reactive oxygen species (ROS), such as hydroxyl radical, that can arise from due to oxidative stress, ionizing radiation, and certain aspects of normal cellular metabolism. These ROS can modify nucletide bases and cause problems during DNA replication and RNA transcription. This damage can occur on free nucleotides or in the context of DNA or RNA macromolecules. Organisms have evolved several strategies for trying to combat the damage that can be caused by oxidative stress, including this pathway that is involved in eliminating a source of potentially mutagenic nucleotides before they can be used for DNA replication or mRNA transcription. Oxidation of the free GTP and dGTP can occur spontaneously in cells when a hydroxyl radical attacks the C8 position of the purine base guanine [PMID 16863995]. If the 8-oxo-7,8-dihydro-2'-dGTP is incorporated into DNA, it can mispair with a C or an A and lead to G:C ->T:A or A:T -> C:G transversions respectively, although the A:T to C:G transversion seems to be more common in vivo ([PMID 1309939]). Similarly, an 8-oxo-7,8-dihydro-2'-GTP can be incorrectly incorporated opposite an adenosine residue during RNA transcription [PMID 17804481]. To prevent these errors, a Nudix hydrolase acts to remove a pyrophophate group from the oxidized nucelotides, thus, rendering them incompetent for incorporation into DNA or RNA. It is important to note that there is evidence from humans that 8-oxo-7,8-dihydro-2'-dGMP cannot be re-phosphorylated by the guanylate kinase enzyme [PMID 7819228]. Oxidized (d)GTP appears to be a potentially major source of genetic lesions. Both mutant E.coli and eukaryotes show marked increases in DNA and RNA errors when this pathway is blocked. And the errors caused by the failure of this pathway may be linked to cancer and other DNA-damage related diseases [PMID 1309939, 17804481]. About this pathway The ROS-induced steps shown in this pathway occur spontaneously. The subsequent de-toxification of the damaged free nucleotides is carried out by the members of the Nudix family of hydrolases. MutT from E.coli was the first characterized protein shown to have this protective pyrophosphatase activity [PMID 9311918]. Homologs of this protein have been functionally characterized in species as distantly related as humans [PMID 1332067], the yeast S. cerevisiae [PMID 15475388], and Arabidopsis plants [PMID 15878881, 17804481] suggesting that this is a widely conserved pathway for preventing genomic and transcriptomic errors in the presence of ROS. In humans, 8-oxo-dGMP is further degraded to 8-oxo-deoxyguanosine which can exit through the cell membrane, and end up in the urine where it is used as a diagnostic measurement of oxidative stress [PMID 7819228]. It is unclear what downstream steps are used to remove or recycle 8-oxo-GMP or 8-oxo-dGMP in other organisms.

Steps:
1. GTP + 2 hydroxyl radical => 8-oxo-GTP + H2O (RXN-11409; spontaneous)
2. 8-oxo-GTP + H2O => H+ + 8-oxo-GMP + diphosphate (EC 3.6.1.55; RXN-11397)
   no enzyme is linked to this step in the database
3. dGTP + 2 hydroxyl radical => 8-oxo-dGTP + H2O (RXN-11410; spontaneous)
4. 8-oxo-dGTP + H2O => H+ + 8-oxo-dGMP + diphosphate (EC 3.6.1.55; RXN-11396)
   enzyme: 8-oxo-dGTP diphosphatase, encoded by Zm00001eb434200

Genes (1): Zm00001eb434200
